Pentose phosphate pathway - Ligilactobacillus murinus
KEGG pathway lmur00030
Organism: Ligilactobacillus murinus (Prokaryotes > Bacteria > Bacilli > Ligilactobacillus)
Genes are placed on KEGG's reference pathway by orthology. The organism may not use every step.
Only part of this genome's gene assignments is listed here.
Class: Metabolism > Carbohydrate metabolism

The pentose phosphate pathway is a process of glucose turnover that produces NADPH as reducing equivalents and pentoses as essential parts of nucleotides. There are two different phases in the pathway. One is irreversible oxidative phase in which glucose-6P is converted to ribulose-5P by oxidative decarboxylation, and NADPH is generated. The other is reversible non-oxidative phase in which phosphorylated sugars are interconverted to generate xylulose-5P, ribulose-5P, and ribose-5P. Phosphoribosyl pyrophosphate (PRPP) formed from ribose-5P is an activated compound used in the biosynthesis of histidine and purine/pyrimidine nucleotides. This pathway map also shows the Entner-Doudoroff pathway where 6-P-gluconate is dehydrated and then cleaved into pyruvate and glyceraldehyde-3P.

Pentose phosphate pathway, oxidative phase, glucose-6P => ribulose-5P (module M00006, complete in this genome)
1) beta-D-Glucose 6-phosphate => D-Glucono-1,5-lactone 6-phosphate. beta-D-Glucose 6-phosphate + NADP+ <=> D-Glucono-1,5-lactone 6-phosphate + NADPH + H+ (R02736, EC 1.1.1.363, 1.1.1.49). Catalysed by glucose-6-phosphate 1-dehydrogenase: CPS94_05535. Alternatively: beta-D-Glucose 6-phosphate + NAD+ <=> D-Glucono-1,5-lactone 6-phosphate + NADH + H+ (R10907, EC 1.1.1.363). Catalysed by glucose-6-phosphate 1-dehydrogenase: CPS94_05535.
2) D-Glucono-1,5-lactone 6-phosphate => 6-Phospho-D-gluconate. D-Glucono-1,5-lactone 6-phosphate + H2O <=> 6-Phospho-D-gluconate (R02035, EC 3.1.1.31). Catalysed by 6-phosphogluconolactonase: CPS94_02005.
3) 6-Phospho-D-gluconate => D-Ribulose 5-phosphate. 6-Phospho-D-gluconate + NADP+ <=> D-Ribulose 5-phosphate + CO2 + NADPH + H+ (R01528, EC 1.1.1.44). Catalysed by 6-phosphogluconate dehydrogenase: CPS94_04630. Alternatively: 6-Phospho-D-gluconate + NAD+ <=> D-Ribulose 5-phosphate + CO2 + NADH + H+ (R10221, EC 1.1.1.343). Catalysed by 6-phosphogluconate dehydrogenase: CPS94_04630.

Pentose phosphate pathway (Pentose phosphate cycle) (module M00004, partly present)
1) beta-D-Glucose 6-phosphate => D-Glucono-1,5-lactone 6-phosphate. Reaction R02736 (CPS94_05535), as in step 1 of module M00006. Alternatively: Reaction R10907 (CPS94_05535), as in step 1 of module M00006.
2) D-Glucono-1,5-lactone 6-phosphate => 6-Phospho-D-gluconate. Reaction R02035 (CPS94_02005), as in step 2 of module M00006.
3) 6-Phospho-D-gluconate => D-Ribulose 5-phosphate. Reaction R01528 (CPS94_04630), as in step 3 of module M00006. Alternatively: Reaction R10221 (CPS94_04630), as in step 3 of module M00006.
4) D-Ribulose 5-phosphate <=> D-Xylulose 5-phosphate (R01529, EC 5.1.3.1). Catalysed by ribulose-phosphate 3-epimerase: CPS94_04245.
5) From the product of step 3: D-Ribulose 5-phosphate <=> D-Ribose 5-phosphate. D-Ribose 5-phosphate <=> D-Ribulose 5-phosphate (R01056, EC 5.3.1.6). Catalysed by ribose 5-phosphate isomerase A: CPS94_06940.
6) D-Ribose 5-phosphate + D-Xylulose 5-phosphate <=> Sedoheptulose 7-phosphate + D-Glyceraldehyde 3-phosphate. Reaction R01641.
7) Sedoheptulose 7-phosphate + D-Glyceraldehyde 3-phosphate <=> D-Erythrose 4-phosphate + D-Fructose 6-phosphate. Reaction R08575.
8) D-Erythrose 4-phosphate + D-Xylulose 5-phosphate <=> D-Fructose 6-phosphate + D-Glyceraldehyde 3-phosphate. Reaction R01067.
9) D-Fructose 6-phosphate <=> alpha-D-Glucose 6-phosphate. alpha-D-Glucose 6-phosphate <=> D-Fructose 6-phosphate (R13199, EC 5.3.1.9). Catalysed by glucose-6-phosphate isomerase: CPS94_06065.
10) alpha-D-Glucose 6-phosphate <=> beta-D-Glucose 6-phosphate (R02739, EC 5.3.1.9). Catalysed by glucose-6-phosphate isomerase: CPS94_06065.

Formaldehyde assimilation, ribulose monophosphate pathway (module M00345, partly present)
1) D-Ribulose 5-phosphate + Formaldehyde <=> D-arabino-Hex-3-ulose 6-phosphate. Reaction R05338.
2) D-arabino-Hex-3-ulose 6-phosphate <=> D-Fructose 6-phosphate. Reaction R05339.
3) D-Fructose 6-phosphate => D-Fructose 1,6-bisphosphate. ATP + D-Fructose 6-phosphate <=> ADP + D-Fructose 1,6-bisphosphate (R00756, EC 2.7.1.11). Catalysed by 6-phosphofructokinase 1: pfkA (CPS94_03255).
4) D-Fructose 1,6-bisphosphate <=> D-Glyceraldehyde 3-phosphate. D-Fructose 1,6-bisphosphate <=> Glycerone phosphate + D-Glyceraldehyde 3-phosphate (R01068, EC 4.1.2.13). Catalysed by fructose-bisphosphate aldolase, class II: fba (CPS94_06120).

Further reactions
D-Ribose 5-phosphate <=> 5-Phospho-alpha-D-ribose 1-diphosphate. ATP + D-Ribose 5-phosphate <=> AMP + 5-Phospho-alpha-D-ribose 1-diphosphate (R01049, EC 2.7.6.1). Catalysed by ribose-phosphate pyrophosphokinase: CPS94_00800, CPS94_06680.
D-Xylulose 5-phosphate => D-Glyceraldehyde 3-phosphate. D-Xylulose 5-phosphate + Orthophosphate <=> Acetyl phosphate + D-Glyceraldehyde 3-phosphate + H2O (R01621, EC 4.1.2.9). Catalysed by xylulose-5-phosphate/fructose-6-phosphate phosphoketolase: CPS94_10680.
alpha-D-Glucose 6-phosphate <=> beta-D-Fructose 6-phosphate (R02740, EC 5.3.1.9). Catalysed by glucose-6-phosphate isomerase: CPS94_06065.
D-Ribose <=> D-Ribose 5-phosphate. ATP + D-Ribose <=> ADP + D-Ribose 5-phosphate (R01051, EC 2.7.1.15). Catalysed by ribokinase: rbsK (CPS94_06010), rbsK (CPS94_08150).
alpha-D-Ribose 1-phosphate <=> D-Ribose 5-phosphate (R01057, EC 5.4.2.2, 5.4.2.7). Catalysed by phosphoglucomutase: CPS94_01555; phosphopentomutase: CPS94_02985.
2-Deoxy-D-ribose 1-phosphate <=> 2-Deoxy-D-ribose 5-phosphate (R02749, EC 5.4.2.7). Catalysed by phosphopentomutase: CPS94_02985.
2-Deoxy-D-ribose 5-phosphate <=> D-Glyceraldehyde 3-phosphate. 2-Deoxy-D-ribose 5-phosphate <=> D-Glyceraldehyde 3-phosphate + Acetaldehyde (R01066, EC 4.1.2.4). Catalysed by deoxyribose-phosphate aldolase: deoC (CPS94_02980).
Deoxyribose <=> 2-Deoxy-D-ribose 5-phosphate. 2-Deoxy-D-ribose 5-phosphate + ADP <=> Deoxyribose + ATP (R02750, EC 2.7.1.15). Catalysed by ribokinase: rbsK.

Modules complete in this genome
PRPP biosynthesis, ribose-5P => PRPP (M00005)
Pentose phosphate pathway, oxidative phase, glucose-6P => ribulose-5P (M00006)
